Organism: Oryza glaberrima
Source: OglaberrimaCyc enzyme list, placed on PMN pathways by enzyme name (computationally predicted pathway/genome database)

Reaction steps:
1. a CDP-diacylglycerol + L-serine => CMP + a phosphatidylserine + H+ (EC 2.7.8.8)
   enzyme: phosphatidylserine synthase, encoded by ORGLA01G0010900, ORGLA05G0216700, ORGLA01G0219200
2. a phosphatidylserine + H+ => a phosphatidylethanolamine + CO2 (EC 4.1.1.65)
   enzyme: phosphatidylserine decarboxylase, encoded by ORGLA03G0417000, ORGLA03G0000700, ORGLA01G0383500

Genes (5): ORGLA01G0010900, ORGLA05G0216700, ORGLA01G0219200, PSD2, ORGLA03G0000700

Pathway name: phosphatidylserine and phosphatidylethanolamine biosynthesis I

Identifier: PWY-5669
Pathway class: Phosphatidylethanolamine Biosynthesis; Phosphatidylserine Biosynthesis
Linked pathways: glycerone phosphate -> glycolysis I (from glucose 6-phosphate); a CDP-diacylglycerol -> CDP-diacylglycerol biosynthesis I
Evidence in the reference record: experimental

Summary (from the reference record of this pathway):
Phospholipids are the major structural components of biological membranes in plants, animals, and yeasts. In plants, phospholipids predominate extra-chloroplast membranes including the plasma membrane, mitochondria membrane, endoplasmic reticulum, and microsomal membrane, with phosphatidylcholine and phosphatidylethanolamine being the major constituents. Phospholipids are mostly synthesized in the endoplasmic reticulum membrane. Once synthesized, they are transported to other phospholipid containing membranes. There are at least three different pathways contribute to phosphatidylethanolamine biosynthesis, the decarboxylation pathway (depicted here), the phosphoethanolamine transfer pathway (phosphatidylethanolamine biosynthesis II), and the base (head group) exchange reaction (an L-1-phosphatidylethanolamine + L-serine → a 3-O-sn-phosphatidyl-L-serine + ethanolamine). The phosphoethanolamine transfer pathway (phosphatidylethanolamine biosynthesis II) is believed to be the major pathway in phosphatidylserine biosynthesis.
